A KEGG organism pathway
Organism: Abrus precatorius (Indian licorice) (Eukaryotes > Plants > Eudicots > Pea family)
Genes are placed on KEGG's reference pathway by orthology. The organism may not use every step.

Interactions and regulation (reference wiring, genes placed by orthology)
- Key: -> activation, -| inhibition, => induced expression, =| repressed expression, --- binding, -+- dissociation, ..> indirect effect, -/- lost interaction, ... state change.
- 113861026 [RAPTOR] --- 113869948 [MTOR]
- 113869948 [MTOR] --- 113872435 [MLST8]
- the complex of 113861026 [RAPTOR] + 113869948 [MTOR] + 113872435 [MLST8] -| the complex of 113849094 [ULK2] + 113846776 [ATG13]/113854815 [ATG13] + 113847043 [ATG11]/113864373 [ATG11] + 113858683 [ATG101] (phosphorylation)
- the complex of 113861026 [RAPTOR] + 113869948 [MTOR] + 113872435 [MLST8] -> 113849557 [IGBP1]
- 113849557 [IGBP1] -> 113857531 [PPP2C] group (113857531 [PPP2C], 113859201 [PPP2C], 113863908 [PPP2C], 113870021 [PPP2C], 113873704 [PPP2C])
- 113857531 [PPP2C] group -| the complex of 113849094 [ULK2] + 113846776 [ATG13]/113854815 [ATG13] + 113847043 [ATG11]/113864373 [ATG11] + 113858683 [ATG101] (dephosphorylation)
- 113849094 [ULK2] -> 113846776 [ATG13]/113854815 [ATG13]
- 113846776 [ATG13]/113854815 [ATG13] --- 113858683 [ATG101]; 113847043 [ATG11]/113864373 [ATG11]
- 113847043 [ATG11]/113864373 [ATG11] --- 113858683 [ATG101]
- 113853303 [PIK3C3] -> 1-Phosphatidyl-D-myo-inositol (phosphorylation)
- 113849321 [ATG10L] -> 113850431 [ATG12]
- 113847292 [ATG5] --- 113850431 [ATG12]
- 113846607 [ATG16L1] --- the complex of 113850431 [ATG12] + 113847292 [ATG5]
- the complex of 113846607 [ATG16L1] + 113850431 [ATG12] + 113847292 [ATG5] -> 113846718 [GABARAP] group (113846718 [GABARAP], 113847069 [GABARAP], 113849226 [GABARAP], 113854602 [GABARAP], 113857713 [GABARAP], 113866897 [GABARAP], 113868693 [GABARAP], 113873735 [GABARAP]) (indirect effect)
- the complex of 113846607 [ATG16L1] + 113850431 [ATG12] + 113847292 [ATG5] -> 113865224 [ATG3]
- 113865224 [ATG3] -> 113846718 [GABARAP] group
- 113861624 [ATG4] -> 113846718 [GABARAP] group
- 113861624 [ATG4] -| the complex of 113846718 [GABARAP] group + Phosphatidylethanolamine
- 113864632 [ATG7] -> 113850431 [ATG12]; 113846718 [GABARAP] group

Genes
- 113861026: regulatory-associated protein of TOR 1 isoform X1 [K07204]
- 113869948: serine/threonine-protein kinase TOR isoform X1 [K07203; EC 2.7.11.1]
- 113872435: target of rapamycin complex subunit LST8-1-like [K08266]
- 113849094: serine/threonine-protein kinase ATG1c isoform X1 [K08269; EC 2.7.11.1]
- 113846776: autophagy-related protein 13a [K08331]
- 113854815: autophagy-related protein 13b isoform X1 [K08331]
- 113858683: autophagy-related protein 101 isoform X1 [K19730]
- 113847043: autophagy-related protein 11 isoform X1 [K08330]
- 113864373: autophagy-related protein 11-like [K08330]
- 113849557: PP2A regulatory subunit TAP46 isoform X1 [K17606]
- 113857531: serine/threonine-protein phosphatase PP2A catalytic subunit isoform X1 [K04382; EC 3.1.3.16]
- 113859201: serine/threonine-protein phosphatase PP2A catalytic subunit [K04382; EC 3.1.3.16]
- 113863908: serine/threonine-protein phosphatase PP2A catalytic subunit isoform X1 [K04382; EC 3.1.3.16]
- 113870021: serine/threonine-protein phosphatase PP2A catalytic subunit-like isoform X1 [K04382; EC 3.1.3.16]
- 113873704: serine/threonine-protein phosphatase PP2A-4 catalytic subunit-like isoform X1 [K04382; EC 3.1.3.16]
- 113871119: autophagy-related protein 9 isoform X1 [K17907]
- 113857718: autophagy-related protein 2 isoform X1 [K17906]
- 113846837: autophagy-related protein 18b isoform X1 [K17908]
- 113853802: beclin-1-like protein isoform X1 [K08334]
- 113853303: phosphatidylinositol 3-kinase, root isoform isoform X1 [K00914; EC 2.7.1.137]
- 113867189: serine/threonine-protein kinase VPS15 isoform X1 [K08333; EC 2.7.11.1]
- 113850431: ubiquitin-like protein ATG12 isoform X1 [K08336]
- 113847292: autophagy protein 5 [K08339]
- 113846607: autophagy-related protein 16 [K17890]
- 113864632: ubiquitin-like modifier-activating enzyme atg7 isoform X1 [K08337]
- 113849321: ubiquitin-like-conjugating enzyme ATG10 [K17888]
- 113865224: autophagy-related protein 3 [K08343]
- 113846718: autophagy-related protein 8C-like isoform X1 [K08341]
- 113847069: autophagy-related protein 8i-like isoform X1 [K08341]
- 113849226: autophagy-related protein 8f [K08341]
- 113854602: autophagy-related protein 8C-like [K08341]
- 113857713: autophagy-related protein 8C-like isoform X1 [K08341]
- 113866897: autophagy-related protein 8C isoform X1 [K08341]
- 113868693: autophagy-related protein 8f-like [K08341]
- 113873735: autophagy-related protein 8i-like [K08341]
- 113861624: cysteine protease ATG4-like isoform X1 [K08342; EC 3.4.22.-]

The pathway described above: Autophagy - other - Abrus precatorius (Indian licorice)
KEGG pathway aprc04136
Class: Cellular Processes > Transport and catabolism

Autophagy is a degradative pathway for the removal of cytoplasmic materials in eukaryotic cells, and is characterized by the formation of a double-membrane structure called the autophagosome, either in a housekeeping capacity or during stress and senescence. The process of autophagy could be divided into several stages: induction, vesicle nucleation, elongation and closure, and fusion and digestion. Most essential autophagic machineries are conserved throughout eukaryotes (see map04140 for animals and map04138 for fungi). This map is for other eukaryotes including plants and protists, where autophagy related genes (ATGs) play similar roles in the life cycle. However, autophagy has been relatively less studied in lower eukaryotes.
